Mycobactin biosynthesis in Nocardia amikacinitolerans

Class: Siderophore biosynthesis. Proteins placed by automatic annotation (unreviewed entries).

Other members. Genes: SAMN04244553_1502 (A0A285L2H1), SAMN04244553_1410 (A0A285L2Z7), SAMN04244553_1539 (A0A285L764), SAMN04244553_2680 (A0A285L892), SAMN04244553_2727 (A0A285L8F2), SAMN04244553_3167 (A0A285L9D6), SAMN04244553_3267 (A0A285L9W7), SAMN04244553_2729 (A0A285LC17), SAMN04244553_2679 (A0A285LCH5), SAMN04244553_4813 (A0A285LSD2), SAMN04244553_4784 (A0A285LSG0), SAMN04244553_4853 (A0A285LSH2), SAMN04244553_4858 (A0A285LSL1), SAMN04244553_4857 (A0A285LSM9), SAMN04244553_4701 (A0A285LUG3), SAMN04244553_5150 (A0A285LX13), SAMN04244553_6599 (A0A285LXD1)
